Organism: Dehalobacter CF, genome GCF_000305815.1 (Clostridia); 6 of 13 orthologous groups of one pathway present.

- PanB, Ketopantoate hydroxymethyltransferase (COG0413; EC 2.1.2.11): DCF50_RS04275 (WP_015042879.1, 274 aa), DCF50_RS14020 (WP_015044879.1, 280 aa)
- PanD, Aspartate 1-decarboxylase (COG0853; EC 4.1.1.11): DCF50_RS01740 (WP_015042360.1, 127 aa)
- PanC, Pantothenate synthetase (pantoate--beta-alanine ligase, AMP-forming) (COG0414; EC 6.3.2.1): DCF50_RS01735 (WP_015042359.1, 287 aa)
- CoaBC, Phosphopantothenoylcysteine synthetase (COG0452; EC 4.1.1.36;EC 6.3.2.5): DCF50_RS07075 (WP_015043498.1, 402 aa)
- CoaD, Phosphopantetheine adenylyltransferase (COG0669; EC 2.7.7.3): DCF50_RS04855 (WP_015042995.1, 161 aa)
- CoaE, Dephospho-CoA kinase (COG0237; EC 2.7.1.24): DCF50_RS04770 (WP_015042979.1, 194 aa)
Not found in this genome: PanE (COG1893), GadA (COG0076), aPPS (COG1701), CoaA (COG1072), PanK (COG5146), PoK (COG1829), CAB4 (COG1019)

Pathway or system: Pantothenate/CoA biosynthesis.
